A KEGG organism pathway
Organism: Nibribacter ruber (Prokaryotes > Bacteria > Bacteroidota > Nibribacter)
Derived from the reference map by orthology, which does not show that the pathway is active here.

Genes
GU926_05025: D-alanine--D-alanine ligase [K01921; EC 6.3.2.4]
GU926_13370: bifunctional UDP-N-acetylmuramoyl-tripeptide:D-alanyl-D-alanine ligase/alanine racemase [K01798; EC 5.1.1.1, 6.3.2.10]
murF (GU926_14515): UDP-N-acetylmuramoyl-tripeptide--D-alanyl-D-alanine ligase [K01929; EC 6.3.2.10]
GU926_05380: phospho-N-acetylmuramoyl-pentapeptide-transferase [K01000; EC 2.7.8.13]

Name of this pathway: Vancomycin resistance - Nibribacter ruber
KEGG pathway nib01502
Class: Human Diseases > Drug resistance: antimicrobial
